Acinetobacter pittii AP007

Carbohydrate-active enzymes of this genome, by CAZy family (locus or protein name [GenBank protein]).
Taxonomy ID: 48296
Lineage: cellular organisms; Bacteria; Pseudomonadati; Pseudomonadota; Gammaproteobacteria; Moraxellales; Moraxellaceae; Acinetobacter; Acinetobacter calcoaceticus/baumannii complex
Glycoside Hydrolases (GH) in 17 proteins; GlycosylTransferases (GT) in 23 proteins; Carbohydrate Esterases (CE) in 3 proteins; Carbohydrate-Binding Modules (CBM) in 5 proteins

GH2+CBMnc (1): APMS7_05750 [QDB81914.1]
GH3 (1): APMS7_17675 (NagZ) [QDB84059.1]
GH23 (4): APMS7_10905 [QDB82851.1]; APMS7_12830 [QDB83191.1]; APMS7_16015 [QDB83760.1]; APMS7_10925 [QDB84451.1]
GH23+CBM50+CBM50+CBM50+CBM50+CBM50+CBM50+CBM50+CBM50 (1): APMS7_01625 [QDB81174.1]
GH24 (2): APMS7_07845 [QDB82289.1]; APMS7_09555 [QDB82603.1]
GH25 (1): APMS7_16090 [QDB83775.1]
GH103 (2): APMS7_09080 (MltB) [QDB82516.1]; APMS7_12435 [QDB84481.1]
GH108 (2): APMS7_07460 [QDB82222.1]; APMS7_02365 [QDB81307.1]
GHnc (2): APMS7_10290 (MltG) [QDB82738.1]; APMS7_09085 [QDB82517.1]
GT2 (6): APMS7_08285 (PgaC) [QDB82370.1]; APMS7_10080 [QDB82703.1]; APMS7_12215 [QDB83078.1]; APMS7_15365 [QDB83643.1]; APMS7_01035 (PgaC) [QDB81069.1]; APMS7_02450 [QDB81324.1]
GT4 (6): APMS7_12210 [QDB83077.1]; APMS7_15380 [QDB83646.1]; APMS7_17685 [QDB84547.1]; APMS7_15370 [QDB83644.1]; APMS7_15385 [QDB83647.1]; APMS7_17355 [QDB84001.1]
GT19 (1): APMS7_04885 [QDB81764.1]
GT20 (1): APMS7_00315 (fragment) [QDB84300.1]
GT25 (1): APMS7_12200 [QDB83075.1]
GT28 (1): APMS7_14500 (MurG) [QDB83490.1]
GT30 (1): APMS7_14375 [QDB83465.1]
GT51 (3): APMS7_08905 (MrcB) [QDB82482.1]; APMS7_13705 (PonA) [QDB83349.1]; APMS7_01285 (MtgA) [QDB81110.1]
GT119 (2): APMS7_09075 (RodA) [QDB82515.1]; APMS7_16340 (FtsW) [QDB83821.1]
GT122 (1): APMS7_15375 [QDB83645.1]
CE4 (1): APMS7_14580 (PuuE) [QDB83502.1]
CE4+GH153 (1): APMS7_01030 (PgaB) [QDB81068.1]
CE11 (1): APMS7_14470 [QDB83484.1]
CBM50 (3): APMS7_09815 [QDB82651.1]; APMS7_15970 [QDB83752.1]; APMS7_00400 (LysM) [QDB80960.1]